Lysosome - Microterricola viridarii
KEGG pathway mvd04142
Organism: Microterricola viridarii (Prokaryotes > Bacteria > Actinomycetota > Microterricola)
Genes are placed on KEGG's reference pathway by orthology. The organism may not use every step.
Class: Cellular Processes > Transport and catabolism

Lysosomes are membrane-delimited organelles in animal cells serving as the cell's main digestive compartment to which all sorts of macromolecules are delivered for degradation. They contain more than 40 hydrolases in an acidic environment (pH of about 5). After synthesis in the ER, lysosomal enzymes are decorated with mannose-6-phosphate residues, which are recognized by mannose-6-phosphate receptors in the trans-Golgi network. They are packaged into clathrin-coated vesicles and are transported to late endosomes. Substances for digestion are acquired by the lysosomes via a series of processes including endocytosis, phagocytosis, and autophagy.

## Genes
* AWU67_15290: sulfatase modifying factor 1 (C-alpha-formyglycine-generating enzyme 1) [K13444; EC 1.8.3.7]
* AWU67_05860: hypothetical protein [K24915]
* AWU67_03520: alpha-L-fucosidase [K01206; EC 3.2.1.51]
* AWU67_03555: alpha-L-fucosidase [K01206; EC 3.2.1.51]
* AWU67_01580: beta-N-acetylhexosaminidase [K12373; EC 3.2.1.52]
